A KEGG organism pathway
Organism: Monoraphidium neglectum (Eukaryotes > Plants > Green algae > Chlorophyceae)
Projected from a reference pathway through KEGG orthologs, so not all of it need apply to this organism.

[Genes]
* MNEG_8670: SWI/SNF related, matrix associated, actindependent regulator of chromatin, subfamily a, member 5 [K11654; EC 5.6.2.-]
* MNEG_11435: DNA polymerase epsilon subunit 3 [K02326; EC 2.7.7.7]
* MNEG_6548: WD-40 repeat-containing protein MSI1 [K10752]
* MNEG_0072: SWI/SNF complex subunit SWI3D [K11649]
* MNEG_5990: putative SWI/SNF complex component SNF12 like protein [K11650]
* MNEG_11424: RuvB-like protein 1 (pontin 52) [K04499; EC 5.6.2.4]
* MNEG_4791: RuvB-like protein 2 [K11338; EC 5.6.2.3]
* MNEG_4426: Actin-related protein 5 [K11672]
* MNEG_0450: DNA methyltransferase 1-associated protein [K11324]
* MNEG_3085: putative Protein AF-9 like protein [K11341]
* MNEG_11378: Histone H2A [K11251]
* MNEG_16474: Histone H2A [K11251]
* MNEG_4317: Histone H2A [K11251]
* MNEG_4391: Histone H2AX [K11251]
* MNEG_5343: Histone H2A [K11251]
* MNEG_7100: Histone H2A [K11251]
* MNEG_7225: putative histone H2A variant 1 [K11251]
* MNEG_9390: hypothetical protein [K11251]
* MNEG_5781: zinc finger HIT domain-containing protein 1 [K11663]

This pathway is ATP-dependent chromatin remodeling - Monoraphidium neglectum.
KEGG pathway mng03082
Class: Genetic Information Processing > Chromosome
